A KEGG organism pathway
Organism: Etheostoma cragini (Arkansas darter) (Eukaryotes > Animals > Fishes > other Teleostei)
Projected from a reference pathway through KEGG orthologs, so not all of it need apply to this organism.

[Reactions]
- 2-Oxo-3-hydroxy-4-phosphobutanoate <=> O-Phospho-4-hydroxy-L-threonine. O-Phospho-4-hydroxy-L-threonine + 2-Oxoglutarate <=> 2-Oxo-3-hydroxy-4-phosphobutanoate + L-Glutamate (R05085, EC 2.6.1.52). Catalysed by phosphoserine aminotransferase: psat1 (117944204).
- Pyridoxine phosphate => Pyridoxal phosphate. Pyridoxine phosphate + Oxygen <=> Hydrogen peroxide + Pyridoxal phosphate (R00278, EC 1.4.3.5). Catalysed by pyridoxamine 5'-phosphate oxidase: pnpo (117936535).
- Pyridoxal => Pyridoxal phosphate. ATP + Pyridoxal <=> ADP + Pyridoxal phosphate (R00174, EC 2.7.1.35). Catalysed by pyridoxine kinase: pdxkb (117952969), 117960512.
- Pyridoxal phosphate => Pyridoxal. Pyridoxal phosphate + H2O <=> Pyridoxal + Orthophosphate (R00173, EC 3.1.3.74). Catalysed by pyridoxal phosphatase: pdxp (117945355); pyridoxal phosphate phosphatase PHOSPHO2: phospho2 (117943892).
- Pyridoxal => 4-Pyridoxate. Pyridoxal + Oxygen + H2O <=> 4-Pyridoxate + Hydrogen peroxide (R01709, EC 1.2.3.1). Catalysed by aldehyde oxidase: aox6 (117939455).
- Pyridoxine <=> Pyridoxal. Pyridoxine + Oxygen <=> Pyridoxal + Hydrogen peroxide (R01711, EC 1.4.3.5). Catalysed by pyridoxamine 5'-phosphate oxidase: pnpo.
- Pyridoxine => Pyridoxine phosphate. ATP + Pyridoxine <=> ADP + Pyridoxine phosphate (R01909, EC 2.7.1.35). Catalysed by pyridoxine kinase: pdxkb, 117960512.
- Pyridoxine phosphate => Pyridoxine. Pyridoxine + Orthophosphate <=> Pyridoxine phosphate + H2O (R01911, EC 3.1.3.74). Catalysed by pyridoxal phosphatase: pdxp; pyridoxal phosphate phosphatase PHOSPHO2: phospho2.
- Pyridoxamine phosphate => Pyridoxal phosphate. Pyridoxamine phosphate + H2O + Oxygen <=> Pyridoxal phosphate + Ammonia + Hydrogen peroxide (R00277, EC 1.4.3.5). Catalysed by pyridoxamine 5'-phosphate oxidase: pnpo.
- Pyridoxamine <=> Pyridoxal. Pyridoxamine + H2O + Oxygen <=> Pyridoxal + Ammonia + Hydrogen peroxide (R01710, EC 1.4.3.5). Catalysed by pyridoxamine 5'-phosphate oxidase: pnpo.
- Pyridoxamine => Pyridoxamine phosphate. ATP + Pyridoxamine <=> ADP + Pyridoxamine phosphate (R02493, EC 2.7.1.35). Catalysed by pyridoxine kinase: pdxkb, 117960512.
- Pyridoxamine phosphate => Pyridoxamine. Pyridoxamine + Orthophosphate <=> Pyridoxamine phosphate + H2O (R02494, EC 3.1.3.74). Catalysed by pyridoxal phosphatase: pdxp; pyridoxal phosphate phosphatase PHOSPHO2: phospho2.

The pathway described above: Vitamin B6 metabolism - Etheostoma cragini (Arkansas darter)
KEGG pathway ecra00750
Class: Metabolism > Metabolism of cofactors and vitamins
